Purine metabolism - Spiroplasma tabanidicola
KEGG pathway stab00230
Organism: Spiroplasma tabanidicola (Prokaryotes > Bacteria > Mycoplasmatota > Spiroplasma)
Genes are placed on KEGG's reference pathway by orthology. The organism may not use every step.
Only part of this genome's gene assignments is listed here.
Class: Metabolism > Nucleotide metabolism

[De novo purine biosynthesis, PRPP + glutamine => IMP (module M00048, complete in this genome)]
(1) 5-Phospho-alpha-D-ribose 1-diphosphate + L-Glutamine => 5-Phosphoribosylamine. 5-Phosphoribosylamine + Diphosphate + L-Glutamate <=> L-Glutamine + 5-Phospho-alpha-D-ribose 1-diphosphate + H2O (R01072, EC 2.4.2.14). Catalysed by amidophosphoribosyltransferase: purF (STABA_v1c09090).
(2) 5-Phosphoribosylamine => 5'-Phosphoribosylglycinamide. ATP + 5-Phosphoribosylamine + Glycine <=> ADP + Orthophosphate + 5'-Phosphoribosylglycinamide (R04144, EC 6.3.4.13). Catalysed by phosphoribosylamine---glycine ligase: purD (STABA_v1c09050).
(3) 5'-Phosphoribosylglycinamide => 5'-Phosphoribosyl-N-formylglycinamide. 10-Formyltetrahydrofolate + 5'-Phosphoribosylglycinamide <=> Tetrahydrofolate + 5'-Phosphoribosyl-N-formylglycinamide (R04325, EC 2.1.2.2). Catalysed by phosphoribosylglycinamide formyltransferase 1: purN (STABA_v1c09070).
(4) 5'-Phosphoribosyl-N-formylglycinamide => 2-(Formamido)-N1-(5'-phosphoribosyl)acetamidine. ATP + 5'-Phosphoribosyl-N-formylglycinamide + L-Glutamine + H2O <=> ADP + Orthophosphate + 2-(Formamido)-N1-(5'-phosphoribosyl)acetamidine + L-Glutamate (R04463, EC 6.3.5.3). Catalysed by phosphoribosylformylglycinamidine synthase: purL (STABA_v1c09110).
(5) 2-(Formamido)-N1-(5'-phosphoribosyl)acetamidine => Aminoimidazole ribotide. ATP + 2-(Formamido)-N1-(5'-phosphoribosyl)acetamidine <=> ADP + Orthophosphate + Aminoimidazole ribotide (R04208, EC 6.3.3.1). Catalysed by phosphoribosylformylglycinamidine cyclo-ligase: purM (STABA_v1c09080).
(6) Aminoimidazole ribotide => 5-Carboxyamino-1-(5-phospho-D-ribosyl)imidazole. ATP + Aminoimidazole ribotide + HCO3- <=> ADP + Orthophosphate + 5-Carboxyamino-1-(5-phospho-D-ribosyl)imidazole (R07404, EC 6.3.4.18). Catalysed by 5-(carboxyamino)imidazole ribonucleotide synthase: purK (STABA_v1c09120).
(7) 5-Carboxyamino-1-(5-phospho-D-ribosyl)imidazole <=> 1-(5-Phospho-D-ribosyl)-5-amino-4-imidazolecarboxylate (R07405, EC 5.4.99.18). Catalysed by 5-(carboxyamino)imidazole ribonucleotide mutase: purE (STABA_v1c09130).
(8) 1-(5-Phospho-D-ribosyl)-5-amino-4-imidazolecarboxylate <=> 1-(5'-Phosphoribosyl)-5-amino-4-(N-succinocarboxamide)-imidazole. ATP + 1-(5-Phospho-D-ribosyl)-5-amino-4-imidazolecarboxylate + L-Aspartate <=> ADP + Orthophosphate + 1-(5'-Phosphoribosyl)-5-amino-4-(N-succinocarboxamide)-imidazole (R04591, EC 6.3.2.6). Catalysed by phosphoribosylaminoimidazole-succinocarboxamide synthase: purC (STABA_v1c09100).
(9) 1-(5'-Phosphoribosyl)-5-amino-4-(N-succinocarboxamide)-imidazole <=> 1-(5'-Phosphoribosyl)-5-amino-4-imidazolecarboxamide. 1-(5'-Phosphoribosyl)-5-amino-4-(N-succinocarboxamide)-imidazole <=> Fumarate + 1-(5'-Phosphoribosyl)-5-amino-4-imidazolecarboxamide (R04559, EC 4.3.2.2). Catalysed by adenylosuccinate lyase: purB (STABA_v1c10990).
(10) 1-(5'-Phosphoribosyl)-5-amino-4-imidazolecarboxamide => 1-(5'-Phosphoribosyl)-5-formamido-4-imidazolecarboxamide. 10-Formyltetrahydrofolate + 1-(5'-Phosphoribosyl)-5-amino-4-imidazolecarboxamide <=> Tetrahydrofolate + 1-(5'-Phosphoribosyl)-5-formamido-4-imidazolecarboxamide (R04560, EC 2.1.2.3). Catalysed by phosphoribosylaminoimidazolecarboxamide formyltransferase / IMP cyclohydrolase: purH (STABA_v1c09060).
(11) 1-(5'-Phosphoribosyl)-5-formamido-4-imidazolecarboxamide <=> IMP. IMP + H2O <=> 1-(5'-Phosphoribosyl)-5-formamido-4-imidazolecarboxamide (R01127, EC 3.5.4.10). Catalysed by phosphoribosylaminoimidazolecarboxamide formyltransferase / IMP cyclohydrolase: purH.

[Guanine ribonucleotide biosynthesis, IMP => GDP,GTP (module M00050, partly present)]
(1) IMP => Xanthosine 5'-phosphate. IMP + NAD+ + H2O <=> Xanthosine 5'-phosphate + NADH + H+ (R01130, EC 1.1.1.205). Catalysed by IMP dehydrogenase: guaB (STABA_v1c09680).
(2) Xanthosine 5'-phosphate => GMP. ATP + Xanthosine 5'-phosphate + Ammonia <=> AMP + Diphosphate + GMP (R01230, EC 6.3.5.2). Catalysed by GMP synthase (glutamine-hydrolysing): guaA (STABA_v1c09690). Alternatively: ATP + Xanthosine 5'-phosphate + L-Glutamine + H2O <=> AMP + Diphosphate + GMP + L-Glutamate (R01231, EC 6.3.5.2). Catalysed by GMP synthase (glutamine-hydrolysing): guaA.
(3) GMP <=> GDP. ATP + GMP <=> ADP + GDP (R00332, EC 2.7.4.8). Catalysed by guanylate kinase: gmk (STABA_v1c08860).
(4) GDP <=> GTP. Reaction R00330.

[Adenine ribonucleotide biosynthesis, IMP => ADP,ATP (module M00049, partly present)]
(1) IMP => N6-(1,2-Dicarboxyethyl)-AMP. GTP + IMP + L-Aspartate <=> GDP + Orthophosphate + N6-(1,2-Dicarboxyethyl)-AMP (R01135, EC 6.3.4.4). Catalysed by adenylosuccinate synthase: purA (STABA_v1c11000).
(2) N6-(1,2-Dicarboxyethyl)-AMP => AMP. N6-(1,2-Dicarboxyethyl)-AMP <=> Fumarate + AMP (R01083, EC 4.3.2.2). Catalysed by adenylosuccinate lyase: purB.
(3) AMP <=> ADP. ATP + AMP <=> 2 ADP (R00127, EC 2.7.4.3). Catalysed by adenylate kinase: adk (STABA_v1c10050).
(4) ADP <=> ATP. Reaction R00331.

[Further reactions]
  Inosine <=> Hypoxanthine. Inosine + Orthophosphate <=> Hypoxanthine + alpha-D-Ribose 1-phosphate (R01863, EC 2.4.2.1). Catalysed by purine-nucleoside phosphorylase: deoD (STABA_v1c01760), deoD (STABA_v1c04480).
  Guanosine <=> Guanine. Guanosine + Orthophosphate <=> Guanine + alpha-D-Ribose 1-phosphate (R02147, EC 2.4.2.1). Catalysed by purine-nucleoside phosphorylase: deoD.
  D-Ribose 5-phosphate => 5-Phospho-alpha-D-ribose 1-diphosphate. ATP + D-Ribose 5-phosphate <=> AMP + 5-Phospho-alpha-D-ribose 1-diphosphate (R01049, EC 2.7.6.1). Catalysed by ribose-phosphate pyrophosphokinase: prsA (STABA_v1c11020).
  1-(5'-Phosphoribosyl)-5-amino-4-imidazolecarboxamide <=> 5-Amino-4-imidazolecarboxyamide. 1-(5'-Phosphoribosyl)-5-amino-4-imidazolecarboxamide + Diphosphate <=> 5-Amino-4-imidazolecarboxyamide + 5-Phospho-alpha-D-ribose 1-diphosphate (R04378, EC 2.4.2.7). Catalysed by adenine phosphoribosyltransferase: apt (STABA_v1c05190).
  Hypoxanthine => IMP. IMP + Diphosphate <=> Hypoxanthine + 5-Phospho-alpha-D-ribose 1-diphosphate (R01132, EC 2.4.2.8). Catalysed by hypoxanthine phosphoribosyltransferase: hprT (STABA_v1c02810), hprT (STABA_v1c10980).
  Adenine <=> Deoxyadenosine. Deoxyadenosine + Orthophosphate <=> Adenine + 2-Deoxy-D-ribose 1-phosphate (R02557, EC 2.4.2.1). Catalysed by purine-nucleoside phosphorylase: deoD.
  dAMP <=> dADP. ATP + dAMP <=> ADP + dADP (R01547, EC 2.7.4.3). Catalysed by adenylate kinase: adk.
  Deoxyinosine <=> Hypoxanthine. Deoxyinosine + Orthophosphate <=> Hypoxanthine + 2-Deoxy-D-ribose 1-phosphate (R02748, EC 2.4.2.1). Catalysed by purine-nucleoside phosphorylase: deoD.
  AMP <=> Adenine. AMP + Diphosphate <=> Adenine + 5-Phospho-alpha-D-ribose 1-diphosphate (R00190, EC 2.4.2.7). Catalysed by adenine phosphoribosyltransferase: apt.
  Adenosine <=> Adenine. Adenosine + Orthophosphate <=> Adenine + alpha-D-Ribose 1-phosphate (R01561, EC 2.4.2.1). Catalysed by purine-nucleoside phosphorylase: deoD.
  Xanthine => Xanthosine 5'-phosphate. Xanthosine 5'-phosphate + Diphosphate <=> Xanthine + 5-Phospho-alpha-D-ribose 1-diphosphate (R02142, EC 2.4.2.8). Catalysed by hypoxanthine phosphoribosyltransferase: hprT.
  Xanthosine <=> Xanthine. Xanthosine + Orthophosphate <=> Xanthine + alpha-D-Ribose 1-phosphate (R02297, EC 2.4.2.1). Catalysed by purine-nucleoside phosphorylase: deoD.
  ADP => dADP. dADP + Thioredoxin disulfide + H2O <=> Thioredoxin + ADP (R02017, EC 1.17.4.1). Catalysed by ribonucleoside-diphosphate reductase alpha chain: nrdE (STABA_v1c10640); ribonucleoside-diphosphate reductase beta chain: nrdF (STABA_v1c10660).
  ATP => dATP. ATP + Formate <=> dATP + CO2 + H2O (R11634, EC 1.1.98.6). Catalysed by ribonucleoside-triphosphate reductase (formate): nrdD (STABA_v1c05200).
  GMP => IMP. IMP + Ammonia + NADP+ <=> GMP + NADPH + H+ (R01134, EC 1.7.1.7). Catalysed by GMP reductase: guaC (STABA_v1c06520).
  Guanine => GMP. GMP + Diphosphate <=> Guanine + 5-Phospho-alpha-D-ribose 1-diphosphate (R01229, EC 2.4.2.8). Catalysed by hypoxanthine phosphoribosyltransferase: hprT.
  GDP => dGDP. dGDP + Thioredoxin disulfide + H2O <=> GDP + Thioredoxin (R02019, EC 1.17.4.1). Catalysed by ribonucleoside-diphosphate reductase alpha chain: nrdE; ribonucleoside-diphosphate reductase beta chain: nrdF.
  dGTP => dGMP. dGTP + H2O <=> dGMP + Diphosphate (R01855, EC 3.6.1.-). Catalysed by XTP/dITP diphosphohydrolase: rdgB (STABA_v1c05000).
  dGMP <=> dGDP. ATP + dGMP <=> ADP + dGDP (R02090, EC 2.7.4.8). Catalysed by guanylate kinase: gmk.
  N6-Succino-2-amino-2'-deoxyadenylate => dZMP. N6-Succino-2-amino-2'-deoxyadenylate <=> dZMP + Fumarate (R12851, EC 4.3.2.2). Catalysed by adenylosuccinate lyase: purB.
  dZMP => dZDP. dZMP + ATP <=> dZDP + ADP (R12852, EC 2.7.4.8). Catalysed by guanylate kinase: gmk.
  Deoxyguanosine <=> Guanine. Deoxyguanosine + Orthophosphate <=> Guanine + 2-Deoxy-D-ribose 1-phosphate (R01969, EC 2.4.2.1). Catalysed by purine-nucleoside phosphorylase: deoD.
  GTP => Guanosine 3'-diphosphate 5'-triphosphate. ATP + GTP <=> AMP + Guanosine 3'-diphosphate 5'-triphosphate (R00429, EC 2.7.6.5). Catalysed by GTP diphosphokinase / guanosine-3',5'-bis(diphosphate) 3'-diphosphatase: relA (STABA_v1c05220).
  Guanosine 3',5'-bis(diphosphate) <=> GDP. Guanosine 3',5'-bis(diphosphate) + H2O <=> GDP + Diphosphate (R00336, EC 3.1.7.2). Catalysed by GTP diphosphokinase / guanosine-3',5'-bis(diphosphate) 3'-diphosphatase: relA.
  GTP => dGTP. GTP + Formate <=> dGTP + CO2 + H2O (R11633, EC 1.1.98.6). Catalysed by ribonucleoside-triphosphate reductase (formate): nrdD.
  ITP => IMP. ITP + H2O <=> IMP + Diphosphate (R00720, EC 3.6.1.66). Catalysed by XTP/dITP diphosphohydrolase: rdgB.
  alpha-D-Ribose 1-phosphate <=> D-Ribose 5-phosphate (R01057, EC 5.4.2.2). Catalysed by phosphoglucomutase: manB (STABA_v1c03870).
  XTP => Xanthosine 5'-phosphate. XTP + H2O <=> Xanthosine 5'-phosphate + Diphosphate (R02720, EC 3.6.1.66). Catalysed by XTP/dITP diphosphohydrolase: rdgB.
  dITP => 2'-Deoxyinosine 5'-phosphate. dITP + H2O <=> 2'-Deoxyinosine 5'-phosphate + Diphosphate (R03531, EC 3.6.1.66). Catalysed by XTP/dITP diphosphohydrolase: rdgB.
  2',3'-Cyclic AMP => 3'-AMP. 2',3'-Cyclic AMP + H2O <=> 3'-AMP (R03537, EC 3.1.4.16). Catalysed by 2',3'-cyclic-nucleotide 2'-phosphodiesterase: STABA_v1c08530.
  2',3'-Cyclic GMP => Guanosine 3'-phosphate. 2',3'-Cyclic GMP + H2O <=> Guanosine 3'-phosphate (R05135, EC 3.1.4.16). Catalysed by 2',3'-cyclic-nucleotide 2'-phosphodiesterase: STABA_v1c08530.

[Modules complete in this genome]
  De novo purine biosynthesis, PRPP + glutamine => IMP (M00048)
  PRPP biosynthesis, ribose-5P => PRPP (M00005)
